A KEGG organism pathway
Organism: Desulfovibrio subterraneus (Prokaryotes > Bacteria > Thermodesulfobacteriota > Desulfovibrio)
The steps and any description are KEGG's general ones. This genome's genes are matched to them by orthology.

Reactions
- 4-Hydroxy-2-oxopentanoate => Acetaldehyde. Acetaldehyde + Pyruvate <=> 4-Hydroxy-2-oxopentanoate (R00750, EC 4.1.3.39). Catalysed by 4-hydroxy 2-oxovalerate aldolase: LN040_10250.
- Phenylacetic acid => Phenylacetyl-CoA. ATP + Phenylacetic acid + CoA <=> AMP + Diphosphate + Phenylacetyl-CoA (R02539, EC 6.2.1.30). Catalysed by phenylacetate-CoA ligase: LN040_02280, LN040_06375, LN040_13795.
- Phenylpyruvate <=> L-Phenylalanine. L-Phenylalanine + 2-Oxoglutarate <=> Phenylpyruvate + L-Glutamate (R00694, EC 2.6.1.1, 2.6.1.9). Catalysed by aspartate aminotransferase: LN040_08850; histidinol-phosphate aminotransferase: hisC (LN040_16990); aspartate aminotransferase: LN040_15520.
- D-Phenylalanine <=> Phenylpyruvate. D-Phenylalanine + 2-Oxoglutarate <=> Phenylpyruvate + D-Glutamate (R01582, EC 2.6.1.21). Catalysed by D-alanine transaminase: LN040_07260.
- L-Phenylalanine => 2-Phenylacetamide. L-Phenylalanine + Oxygen <=> 2-Phenylacetamide + CO2 (R00698, EC 1.11.1.21). Catalysed by catalase-peroxidase: katG (LN040_10715).
- L-Phenylalanine => Phenethylamine. L-Phenylalanine <=> Phenethylamine + CO2 (R00699, EC 4.1.1.28). Catalysed by aromatic-L-amino-acid/L-tryptophan decarboxylase: LN040_05855.

Name of this pathway: Phenylalanine metabolism - Desulfovibrio subterraneus
KEGG pathway dsb00360
Class: Metabolism > Amino acid metabolism
